Cell wall organisation > pectin > homogalacturonan > biosynthesis > methyltransferase (QUA)
Cucumis sativus L., MapMan bin assignment (PLAZA 5.0)

Identifier: 21.3.1.1.2
Parent bin: Cell wall organisation > pectin > homogalacturonan > biosynthesis

Genes assigned to this bin (1):
- CsaV3_3G009210
